Protein processing in endoplasmic reticulum - Aliivibrio wodanis
KEGG pathway awd04141
Organism: Aliivibrio wodanis (Prokaryotes > Bacteria > other Gammaproteobacteria > Aliivibrio)
Projected from a reference pathway through KEGG orthologs, so not all of it need apply to this organism.
Class: Genetic Information Processing > Folding, sorting and degradation

[Genes]
* htpG (AWOD_I_0759): molecular chaperone HtpG [K04079]
